Organism: Dioscorea dumetorum
Source: MapMan bin assignment (PLAZA 5.0)

Endonuclease (2):
DDU550G0435, DDU601G0008

Formation factor (1):
DDU693G0220

Crosslink repair helicase (1):
DDU801G0122

MapMan bin: Cell cycle organisation > mitosis and meiosis > meiotic recombination > meiotic crossover > class II interference-insensitive crossover pathway > MUS81-independent pathway
Identifier: 13.3.5.5.2.2
Parent bin: Cell cycle organisation > mitosis and meiosis > meiotic recombination > meiotic crossover > class II interference-insensitive crossover pathway
Child terms with annotated genes: Cell cycle organisation > mitosis and meiosis > meiotic recombination > meiotic crossover > class II interference-insensitive crossover pathway > MUS81-independent pathway > endonuclease (FAN1) (2); Cell cycle organisation > mitosis and meiosis > meiotic recombination > meiotic crossover > class II interference-insensitive crossover pathway > MUS81-independent pathway > meiotic crossover formation factor (FANCD2) (1); Cell cycle organisation > mitosis and meiosis > meiotic recombination > meiotic crossover > class II interference-insensitive crossover pathway > MUS81-independent pathway > crosslink repair helicase (HRQ1) (1)
